Pathway: Phenylalanine metabolism - Corynebacterium hadale
KEGG pathway chad00360
Organism: Corynebacterium hadale (Prokaryotes > Bacteria > Actinomycetota > Corynebacterium)
The steps and any description are KEGG's general ones. This genome's genes are matched to them by orthology.
Class: Metabolism > Amino acid metabolism

## Reactions
* (3S)-3-Hydroxyadipyl-CoA => 3-Oxoadipyl-CoA. (3S)-3-Hydroxyadipyl-CoA + NAD+ <=> 3-Oxoadipyl-CoA + NADH + H+ (R06941, EC 1.1.1.157). Catalysed by 3-hydroxybutyryl-CoA dehydrogenase: mmgB (CHAD_10885).
* Phenylpyruvate <=> L-Phenylalanine. L-Phenylalanine + 2-Oxoglutarate <=> Phenylpyruvate + L-Glutamate (R00694, EC 2.6.1.9). Catalysed by histidinol-phosphate aminotransferase: pat (CHAD_04165), hisC (CHAD_07925).
* D-Phenylalanine => Phenylpyruvate. D-Phenylalanine + H2O + Quinone <=> Phenylpyruvate + Ammonia + Hydroquinone (R01374, EC 1.4.5.1). Catalysed by D-amino-acid dehydrogenase: dadA (CHAD_07125).
